One subsystem of EMBL GEMs Domibacillus indicus SD 111, a genome-scale metabolic model of Domibacillus indicus SD 111: 44 reactions and 28 genes.
The model file names no subsystems; reactions are grouped by the subsystem or pathway that their identifiers have in BiGG, VMH, KEGG or MetaCyc, so a group may be only a fragment of its pathway.

- Acyl carrier protein + ATP + Octadecenoate (n-C18:1) => AMP + Cis-octadec-11-enoyl-[acyl-carrier protein] (n-C18:1) + Diphosphate in the cytosol. Acyl-[acyl-carrier-protein] synthetase  (n-C18:1), no gene assigned.
- Acyl carrier protein + ATP + Octadecanoate (n-C18:0) => AMP + Octadecanoyl-ACP (n-C18:0ACP) + Diphosphate in the cytosol. Acyl-[acyl-carrier-protein] synthetase  (n-C18:0) (EC 6.2.1.20), no gene assigned.
- 2 D-Alanine + ATP <=> ADP + D-Alanyl-D-alanine + H+ + Phosphate in the cytosol. D-alanine-D-alanine ligase (reversible) (EC 6.3.2.4), encoded by WP_046175794.1.
- D-Alanyl-D-alanine + ATP + UDP-N-acetylmuramoyl-L-alanyl-D-gamma-glutamyl-meso-2,6-diaminopimelate => ADP + H+ + Phosphate + UDP-N-acetylmuramoyl-L-alanyl-D-glutamyl-meso-2,6-diaminopimeloyl-D-alanyl-D-alanine in the cytosol. UDP-N-acetylmuramoyl-L-alanyl-D-glutamyl-meso-2,6-diaminopimeloyl-D-alanyl-D-alanine synthetase (EC 6.3.2.10), encoded by WP_046175793.1 or WP_046176008.1 or WP_082087939.1.
- Undecaprenyl phosphate + UDP-N-acetylmuramoyl-L-alanyl-D-glutamyl-meso-2,6-diaminopimeloyl-D-alanyl-D-alanine => Undecaprenyl-diphospho-N-acetylmuramoyl-L-alanyl-D-glutamyl-meso-2,6-diaminopimeloyl-D-alanyl-D-alanine + UMP in the cytosol. Phospho-N-acetylmuramoyl-pentapeptide-transferase (meso-2,6-diaminopimelate) (EC 2.7.8.13), encoded by WP_046175134.1.
- UDP-N-acetyl-D-glucosamine + Undecaprenyl-diphospho-N-acetylmuramoyl-L-alanyl-D-glutamyl-meso-2,6-diaminopimeloyl-D-alanyl-D-alanine => H+ + Undecaprenyl-diphospho-N-acetylmuramoyl-(N-acetylglucosamine)-L-ala-D-glu-meso-2,6-diaminopimeloyl-D-ala-D-ala + UDP in the cytosol. UDP-N-acetylglucosamine-N-acetylmuramyl-(pentapeptide)pyrophosphoryl-undecaprenol N-acetylglucosamine transferase (EC 2.4.1.227), encoded by WP_046175131.1 or WP_046175799.1.
- Ethanolamine => Acetaldehyde + Ammonium in the cytosol. Ethanolamine ammonia-lyase (EC 4.3.1.7), no gene assigned.
- H2O + Tetradecanoyl-CoA (n-C14:0CoA) => CoA + H+ + Tetradecanoate (n-C14:0) in the cytosol. Fatty-acid-CoA thioesterase (tetradecanoate) (EC 3.1.2.2), encoded by WP_046174785.1.
- Acyl carrier protein + ATP + Tetradecanoate (n-C14:0) => AMP + Myristoyl-ACP (n-C14:0ACP) + Diphosphate in the cytosol. Acyl-[acyl-carrier-protein] synthetase (n-C14:0) (EC 6.2.1.20), no gene assigned.
- H2O + Palmitoyl-CoA (n-C16:0CoA) => CoA + H+ + Hexadecanoate (n-C16:0) in the cytosol. Fatty-acid-CoA thioesterase (hexadecanoate) (EC 3.1.2.22), encoded by WP_046174785.1.
- Acyl carrier protein + ATP + Hexadecanoate (n-C16:0) => AMP + Palmitoyl-ACP (n-C16:0ACP) + Diphosphate in the cytosol. Acyl-[acyl-carrier-protein] synthetase  (n-C16:0) (EC 6.2.1.20), no gene assigned.
- H2O + Octanoyl-CoA (n-C8:0CoA) => CoA + H+ + Octanoate (n-C8:0) in the cytosol. Fatty-acid-CoA thioesterase (octanoate), no gene assigned.
- ATP [cytosol] + CoA [cytosol] + H+ [periplasm] + Tetradecenoate (n-C14:1) [periplasm] => AMP [cytosol] + H+ [cytosol] + Diphosphate [cytosol] + Tetradecenoyl-CoA (n-C14:1CoA) [cytosol]. Fatty-acid-CoA ligase (tetradecenoate transport via vectoral Co-A coupling), no gene assigned.
- H2O + Tetradecenoyl-CoA (n-C14:1CoA) => CoA + H+ + Tetradecenoate (n-C14:1) in the cytosol. Fatty-acid-CoA thioesterase (tetradecenoate), no gene assigned.
- ATP [cytosol] + CoA [cytosol] + H+ [periplasm] + Hexadecenoate (n-C16:1) [periplasm] => AMP [cytosol] + H+ [cytosol] + Hexadecenoyl-CoA (n-C16:1CoA) [cytosol] + Diphosphate [cytosol]. Fatty-acid-CoA ligase (hexadecenoate transport via vectoral Co-A coupling), no gene assigned.
- H2O + Hexadecenoyl-CoA (n-C16:1CoA) => CoA + H+ + Hexadecenoate (n-C16:1) in the cytosol. Fatty-acid-CoA thioesterase (hexadecenoate), encoded by WP_046174785.1.
- Acyl carrier protein + ATP + Hexadecenoate (n-C16:1) => AMP + Cis-hexadec-9-enoyl-[acyl-carrier protein] (n-C16:1) + Diphosphate in the cytosol. Acyl-[acyl-carrier-protein] synthetase  (n-C16:1), no gene assigned.
- ATP [cytosol] + CoA [cytosol] + H+ [periplasm] + Octadecanoate (n-C18:0) [periplasm] => AMP [cytosol] + H+ [cytosol] + Diphosphate [cytosol] + Stearoyl-CoA (n-C18:0CoA) [cytosol]. Fatty-acid-CoA ligase (octadecanoate transport via vectoral Co-A coupling), no gene assigned.
- Acetyl-CoA + D-Glucosamine 1-phosphate => N-Acetyl-D-glucosamine 1-phosphate + CoA + H+ in the cytosol. Glucosamine-1-phosphate N-acetyltransferase (EC 2.3.1.157), encoded by WP_046173306.1.
- N-Acetyl-D-glucosamine 1-phosphate + H+ + UTP => Diphosphate + UDP-N-acetyl-D-glucosamine in the cytosol. UDP-N-acetylglucosamine diphosphorylase (EC 2.7.7.23), encoded by WP_046173306.1.
- Phosphoenolpyruvate + UDP-N-acetyl-D-glucosamine => Phosphate + UDP-N-acetyl-3-O-(1-carboxyvinyl)-D-glucosamine in the cytosol. UDP-N-acetylglucosamine 1-carboxyvinyltransferase (EC 2.5.1.7), encoded by WP_046174578.1 or WP_046174707.1.
- H+ + NADPH + UDP-N-acetyl-3-O-(1-carboxyvinyl)-D-glucosamine => NADP+ + UDP-N-acetylmuramate in the cytosol. UDP-N-acetylenolpyruvoylglucosamine reductase (EC 1.3.1.98), encoded by WP_052712242.1.
- L-Alanine + ATP + UDP-N-acetylmuramate => ADP + H+ + Phosphate + UDP-N-acetylmuramoyl-L-alanine in the cytosol. UDP-N-acetylmuramoyl-L-alanine synthetase (EC 6.3.2.8), encoded by WP_046176663.1.
- ATP + D-Glutamate + UDP-N-acetylmuramoyl-L-alanine => ADP + H+ + Phosphate + UDP-N-acetylmuramoyl-L-alanyl-D-glutamate in the cytosol. UDP-N-acetylmuramoyl-L-alanyl-D-glutamate synthetase (EC 6.3.2.9), encoded by WP_046175133.1.
- Meso-2,6-Diaminoheptanedioate + ATP + UDP-N-acetylmuramoyl-L-alanyl-D-glutamate => ADP + H+ + Phosphate + UDP-N-acetylmuramoyl-L-alanyl-D-gamma-glutamyl-meso-2,6-diaminopimelate in the cytosol. UDP-N-acetylmuramoyl-L-alanyl-D-glutamyl-meso-2,6-diaminopimelate synthetase (EC 6.3.2.13), encoded by WP_046175475.1 or WP_046176421.1.
- D-Glucose 1-phosphate + H+ + UTP => Diphosphate + UDPglucose in the cytosol. UTP-glucose-1-phosphate uridylyltransferase (irreversible) (EC 2.7.7.9), encoded by WP_046174244.1 or WP_046174501.1.
- D-Fructose 6-phosphate + L-Glutamine => D-Glucosamine 6-phosphate + L-Glutamate in the cytosol. Glutamine-fructose-6-phosphate transaminase (EC 2.6.1.16), encoded by WP_046175597.1.
- D-Glucosamine 1-phosphate <=> D-Glucosamine 6-phosphate in the cytosol. Phosphoglucosamine mutase (EC 5.4.2.10), encoded by WP_046175598.1.
- D-Glutamate <=> L-Glutamate in the cytosol. Glutamate racemase (EC 5.1.1.3), encoded by WP_046174001.1.
- H2O + Two linked disacharide pentapeptide and tripeptide murein units (uncrosslinked, middle of chain) => D-Alanine + Two linked disacharide tetrapeptide and tripeptide murein units (uncrosslinked, middle of chain) in the extracellular space. Murein D,D-carboxypeptidase (murein5p3p) (periplasm) (EC 3.4.16.4), encoded by WP_046176584.1.
- H2O + 1D-myo-Inositol 1-phosphate => Myo-Inositol + Phosphate in the cytosol. Myo-inositol 1-phosphatase (EC 3.1.3.25), encoded by WP_046175172.1 or WP_046175862.1.
- 2 Undecaprenyl-diphospho-N-acetylmuramoyl-(N-acetylglucosamine)-L-ala-D-glu-meso-2,6-diaminopimeloyl-D-ala-D-ala => 2 H+ + Two linked disacharide pentapeptide murein units (uncrosslinked, middle of chain) + 2 Undecaprenyl diphosphate in the extracellular space. Murein polymerizing transglycosylase, encoded by WP_046173690.1.
- Two linked disacharide pentapeptide murein units (uncrosslinked, middle of chain) => D-Alanine + Two disacharide linked murein units, pentapeptide crosslinked tetrapeptide (A2pm->D-ala) (middle of chain) in the extracellular space. Murein crosslinking transpeptidase 1A:(A2pm->D-ala) (periplasm), encoded by WP_046173690.1.
- H2O + Two disacharide linked murein units, pentapeptide crosslinked tetrapeptide (A2pm->D-ala) (middle of chain) => D-Alanine + Two disacharide linked murein units, tetrapeptide corsslinked tetrapeptide (A2pm->D-ala) (middle of chain) in the extracellular space. Murein D,D-carboxypeptidase (murein5px4p) (periplasm) (EC 3.4.16.4), encoded by WP_046176584.1.
- Two linked disacharide pentapeptide murein units (uncrosslinked, middle of chain) => D-Alanyl-D-alanine + Two disacharide linked murein units, pentapeptide corsslinked tripeptide (A2pm->A2pm) (middle of chain) in the extracellular space. Murein crosslinking transpeptidase 1B:(A2pm->A2pm) (periplasm), encoded by WP_046173690.1.
- H2O + Two linked disacharide pentapeptide murein units (uncrosslinked, middle of chain) => D-Alanine + Two linked disacharide pentapeptide and tetrapeptide murein units (uncrosslinked, middle of chain) in the extracellular space. Murein D,D-carboxypeptidase (murein5p5p) (periplasm) (EC 3.4.16.4), encoded by WP_046176584.1.
- H2O + Two linked disacharide pentapeptide and tetrapeptide murein units (uncrosslinked, middle of chain) => D-Alanine + Two linked disacharide tetrapeptide murein units (uncrosslinked, middle of chain) in the extracellular space. Murein D,D-carboxypeptidase (murein5p4p) (periplasm) (EC 3.4.16.4), encoded by WP_046176584.1.
- Two linked disacharide pentapeptide murein units (uncrosslinked, middle of chain) + Undecaprenyl-diphospho-N-acetylmuramoyl-(N-acetylglucosamine)-L-ala-D-glu-meso-2,6-diaminopimeloyl-D-ala-D-ala => H+ + Three linked disacharide pentapeptide murein units (uncrosslinked, middle of chain) + Undecaprenyl diphosphate in the extracellular space. Murein polymerizing transglycosylase 2 (three linked units), encoded by WP_046173690.1.
- Three linked disacharide pentapeptide murein units (uncrosslinked, middle of chain) => 2 D-Alanine + Three disacharide linked murein units (pentapeptide crosslinked tetrapeptide (A2pm->D-ala) tetrapeptide corsslinked tetrapeptide (A2pm->D-ala)) (middle of chain) in the extracellular space. Murein crosslinking transpeptidase 1A:(A2pm->D-ala) (periplasm), encoded by WP_046173690.1.
- H2O + Three disacharide linked murein units (pentapeptide crosslinked tetrapeptide (A2pm->D-ala) tetrapeptide corsslinked tetrapeptide (A2pm->D-ala)) (middle of chain) => D-Alanine + Three disacharide linked murein units (tetrapeptide crosslinked tetrapeptide (A2pm->D-ala) & tetrapeptide corsslinked tetrapeptide (A2pm->D-ala)) (middle of chain) in the extracellular space. Murein D,D-carboxypeptidase (murein5px4px4p) (periplasm) (EC 3.4.16.4), encoded by WP_046176584.1.
- H2O + Undecaprenyl diphosphate => H+ + Phosphate + Undecaprenyl phosphate in the extracellular space. Undecaprenyl-diphosphatase (periplasm), encoded by WP_046175385.1.
- H2O + Undecaprenyl diphosphate => H+ + Phosphate + Undecaprenyl phosphate in the cytosol. Undecaprenyl-diphosphatase, encoded by WP_046174337.1 or WP_046175385.1.
- GDP-D-mannose + H2O => GMP + 2 H+ + D-Mannose 1-phosphate in the cytosol. GDP-mannose phyrophosphatase (EC 3.6.1.21), no gene assigned.
- GDP + H+ + D-Mannose 1-phosphate => GDP-D-mannose + Phosphate in the cytosol. Mannose-1-phosphate guanylyltransferase (GDP) (EC 2.7.7.22), encoded by WP_046173834.1.

Genes: WP_046175794.1, WP_046174785.1, WP_046173306.1, WP_046174244.1, WP_046174501.1, WP_046175597.1, WP_046174001.1, WP_046173834.1, WP_046173690.1, WP_046176584.1, WP_046175172.1, WP_046175862.1, WP_046175134.1, WP_046175598.1, WP_046175475.1, WP_046176421.1, WP_046174578.1, WP_046174707.1, WP_046175131.1, WP_046175799.1, WP_046175133.1, WP_046176663.1, WP_052712242.1, WP_046174337.1, WP_046175385.1, WP_046175793.1, WP_046176008.1, WP_082087939.1

Subsystem: Cell Envelope Biosynthesis